Organism: Rothia aeria F0474. Proteins placed by automatic annotation (unreviewed entries).

Sub-pathway: AMP from IMP
Step 1 of 2: adenylosuccinate synthase (EC 6.3.4.4). Genes: purA (HMPREF1324_1989, I0UV08)
  IMP + L-aspartate + GTP = N(6)-(1,2-dicarboxyethyl)-AMP + GDP + phosphate + 2 H(+) [RHEA:15753]
Step 2 of 2: adenylosuccinate lyase (EC 4.3.2.2). Genes: purB (HMPREF1324_1774, I0UWG8)
  N(6)-(1,2-dicarboxyethyl)-AMP = fumarate + AMP [RHEA:16853]
  (2S)-2-[5-amino-1-(5-phospho-beta-D-ribosyl)imidazole-4-carboxamido]succinate = 5-amino-1-(5-phospho-beta-D-ribosyl)imidazole-4-carboxamide + fumarate [RHEA:23920]

Pathway: AMP biosynthesis via de novo pathway (purine metabolism) in Rothia aeria F0474.
